# Phosphonate and phosphinate metabolism - Pseudomonas qingdaonensis
KEGG pathway pqi00440
Organism: Pseudomonas qingdaonensis (Prokaryotes > Bacteria > other Gammaproteobacteria > Pseudomonas)
The steps and any description are KEGG's general ones. This genome's genes are matched to them by orthology.
Only part of this genome's gene assignments is listed here.
Class: Metabolism > Metabolism of other amino acids

Reactions:
* Phosphonoacetaldehyde => Acetaldehyde. Phosphonoacetaldehyde + H2O <=> Acetaldehyde + Orthophosphate (R00747, EC 3.11.1.1). Catalysed by phosphonoacetaldehyde hydrolase: KH389_09925.
* 2-Aminoethylphosphonate => Phosphonoacetaldehyde. 2-Aminoethylphosphonate + Pyruvate <=> Phosphonoacetaldehyde + L-Alanine (R04152, EC 2.6.1.37). Catalysed by 2-aminoethylphosphonate-pyruvate transaminase: KH389_09930.
